Pyrimidine degradation in Desulfococcus multivorans DSM 2059

Genome GCF_002009335.2 (Thermodesulfobacteriota); 5 of 7 orthologous groups present.

- PncA, Ureidoacrylate amidohydrolase (COG1335; EC 3.5.1.110): B2D07_RS08020 (WP_040414325.1, 207 aa), B2D07_RS08155 (WP_020875590.1, 185 aa), B2D07_RS10285 (WP_020875077.1, 258 aa), B2D07_RS12355 (WP_020875285.1, 194 aa)
- RidA, Enamine deaminase RidA (COG0251; EC 3.5.99.10): B2D07_RS03640 (WP_020877385.1, 131 aa), B2D07_RS07970 (WP_078081234.1, 150 aa)
- NfnB, Malonic semialdehyde reductase (COG0778; EC 1.1.1.298): B2D07_RS04535 (WP_020876875.1, 180 aa), B2D07_RS11675 (WP_020875172.1, 305 aa)
- RutF, NADH-flavin reductase (COG1853; EC 1.5.1.42): B2D07_RS14980 (WP_020877605.1, 157 aa), B2D07_RS15075 (WP_020877625.1, 193 aa)
- UraA, Xanthine/uracil permease (COG2233): B2D07_RS17185 (WP_257785925.1, 161 aa)
Not found in this genome: SsuD (COG2141), YdfG (COG4221)
